MapMan bin: Coenzyme metabolism > tetrapyrrol biosynthesis > 5-aminolevulinic acid formation > glutamyl-tRNA synthetase (GluRS)
Species: Helianthus annuus
Database: MapMan bin assignment (PLAZA 5.0)
Identifier: 7.12.1.1
Parent bin: Coenzyme metabolism > tetrapyrrol biosynthesis > 5-aminolevulinic acid formation

Genes assigned to this bin (2):
- HanXRQChr14g0432441
- HanXRQChr14g0455171
